EMBL GEMs Spiroplasma citri R8 A2: Exchange and demand reactions
Organism: Spiroplasma citri R8 A2
78 reactions.

Boundary reactions, extracellular space, both ways: D-Glucose; H2O; H+; L-Leucine; 4-Aminobenzoate; 4-Hydroxybenzaldehyde; 4-Hydroxybenzoate; L-Alanine; Chloride; Acetaldehyde; N-Acetyl-D-glucosamine; Acetate; Phosphate; Riboflavin; Adenosine; Ammonium; Aminoimidazole-riboside; Glycine; L-Arginine; Cys-Gly; Fe3+; L-Lysine; Ornithine; L-Aspartate; L-Phenylalanine; Potassium; L-Proline; Butyrate (n-C4:0); Benzaldehyde; Benzoate; Calcium; Magnesium; Mn2+; Co2+; Zinc; Succinate; Formate; CO2; Coenzyme A; Cytosine; Cu2+; O2; L-Glutamate; Deoxycytidine; D-Serine; Deoxyuridine; Ethanolamine; Fe2+; Folate; D-Fructose; Glycerophosphoglycerol; Galactitol; D-Glucosamine 6-phosphate; D-Glucosamine; D-Gluconate; D Gluconate; Glycolate; Guanine; Hydrogen sulfide; L-Histidine; Hypoxanthine; L-Isoleucine; L-Lactate; L-Methionine; Undecaprenyl-diphospho-N-acetylmuramoyl-(N-acetylglucosamine)-L-ala-D-glu-meso-2,6-diaminopimeloyl-D-ala-D-ala; NMN; UMP; Phthiocerol dimycocerosate A (Mtb); (R)-Pantothenate; L-Tryptophan; L-Valine; D-Ribose; Thiamin; Thymidine; L-Threonine O-3-phosphate; Trehalose; Xanthine.

Boundary reactions, cytosol, leaves the system: 2-Octaprenyl-6-hydroxyphenol.